Organism: Rattus norvegicus (translated from human by orthology)
Evidence: text mining, prediction, high-throughput screens or automatic expansion of pathway diagrams; not curated as such by hand

Text-mined or predicted regulation:
- Transcription factors without a cited paper, each regulates transcription of [this gene product]: A0A8I5ZMQ8 [HOCOMOCO, JASPAR, PAZAR, DoRothEA confidence C]; A6IXY6, A6K7B1, A6KID6, Bhlhe40, Cebpb, E2f6, Ep300, Fosl2, Foxa1, Hnf4a, Hnf4g, Jund, Maff, Myc, Rad21, Rxra, Sin3a, Sp1, Taf1, Tbp, Usf2 [ENCODE-distal]; Egr1 [HOCOMOCO, PAZAR, DoRothEA confidence C]; Zfp263 [PAZAR, DoRothEA confidence D]

Target: A0A8I6GC30
Identifier: A0A8I6GC30